Organism: Setaria italica
Source: MapMan bin assignment (PLAZA 5.0)

Genes assigned to this bin (1):
- Seita.9G406000

MapMan bin: RNA processing > RNA 5'-end capping > CBP80-CBP20 mRNA Cap-Binding complex (CBC) > component CBP80
Identifier: 16.1.3.1
Parent bin: RNA processing > RNA 5'-end capping > CBP80-CBP20 mRNA Cap-Binding complex (CBC)
